DTTP biosynthesis in Paramaledivibacter caminithermalis DSM 15212

Class: Pyrimidine metabolism. Proteins placed by automatic annotation (unreviewed entries).

Member: thymidylate synthase (FAD) (EC 2.1.1.148). Genes: thyX (SAMN02745912_02383, A0A1M6Q1J0)
  dUMP + (6R)-5,10-methylene-5,6,7,8-tetrahydrofolate + NADPH + H(+) = dTMP + (6S)-5,6,7,8-tetrahydrofolate + NADP(+) [RHEA:29043]
